Folate transport and metabolism - Natronoglycomyces albus
KEGG pathway nav04981
Organism: Natronoglycomyces albus (Prokaryotes > Bacteria > Actinomycetota > Natronoglycomyces)
Projected from a reference pathway through KEGG orthologs, so not all of it need apply to this organism.
Class: Organismal Systems > Digestive system

Genes
JQS30_13045: 5-formyltetrahydrofolate cyclo-ligase [K01934; EC 6.3.3.2]
JQS30_14810: serine hydroxymethyltransferase [K00600; EC 2.1.2.1]
metH (JQS30_07445): methionine synthase [K00548; EC 2.1.1.13]
